# Protein homeostasis > ubiquitin-proteasome system > 26S proteasome > 19S regulatory particle > lid subcomplex > regulatory component RPN8

Organism: Solanum lycopersicum
Source: MapMan bin assignment (MapMan store resource 539)

Genes assigned to this bin (1):
- LOC101267337 (putative 26S proteasome subunit)

Identifier: 19.2.5.2.2.5
Parent bin: Protein homeostasis > ubiquitin-proteasome system > 26S proteasome > 19S regulatory particle > lid subcomplex
